A KEGG organism pathway
Organism: Corynebacterium appendicis (Prokaryotes > Bacteria > Actinomycetota > Corynebacterium)
Projected from a reference pathway through KEGG orthologs, so not all of it need apply to this organism.

[Reaction sequence 1]
(1) Decaprenol phosphate + UDP-N-acetyl-D-glucosamine => GlcNAc-pyrophosphoryldecaprenol. UDP-N-acetyl-D-glucosamine + Decaprenol phosphate <=> UMP + GlcNAc-pyrophosphoryldecaprenol (R12075, EC 2.7.8.35). Catalysed by UDP-GlcNAc:undecaprenyl-phosphate/decaprenyl-phosphate GlcNAc-1-phosphate transferase: wecA (CAPP_04895).
(2) GlcNAc-pyrophosphoryldecaprenol + dTDP-L-rhamnose => Rhamnosyl-N-acetyl-glucosaminyl-decaprenyl diphosphate. dTDP-L-rhamnose + GlcNAc-pyrophosphoryldecaprenol <=> dTDP + Rhamnosyl-N-acetyl-glucosaminyl-decaprenyl diphosphate (R12077, EC 2.4.1.289). Catalysed by N-acetylglucosaminyl-diphospho-decaprenol L-rhamnosyltransferase: wbbL (CAPP_02465).
(3) Rhamnosyl-N-acetyl-glucosaminyl-decaprenyl diphosphate + UDP-alpha-D-galactofuranose => Glycolipid 3. UDP-alpha-D-galactofuranose + Rhamnosyl-N-acetyl-glucosaminyl-decaprenyl diphosphate <=> UDP + Glycolipid 3 (R12078, EC 2.4.1.287). Catalysed by rhamnopyranosyl-N-acetylglucosaminyl-diphospho-decaprenol beta-1,3/1,4-galactofuranosyltransferase: glfT1 (CAPP_00410).
(4) Glycolipid 3 => Glycolipid 4. UDP-alpha-D-galactofuranose + Glycolipid 3 <=> UDP + Glycolipid 4 (R12079, EC 2.4.1.287). Catalysed by rhamnopyranosyl-N-acetylglucosaminyl-diphospho-decaprenol beta-1,3/1,4-galactofuranosyltransferase: glfT1.
(5) Glycolipid 4 => Glycolipid 5. UDP-alpha-D-galactofuranose + Glycolipid 4 <=> UDP + Glycolipid 5 (R12080, EC 2.4.1.288). Catalysed by galactofuranosylgalactofuranosylrhamnosyl-N-acetylglucosaminyl-diphospho-decaprenol beta-1,5/1,6-galactofuranosyltransferase: glfT2 (CAPP_10570).

[Further reactions]
AGP + Trehalose monomycolate => mAGP. Trehalose monomycolate + AGP <=> alpha,alpha-Trehalose + mAGP (R13278, EC 2.3.1.-). Catalysed by diacylglycerol O-acyltransferase / trehalose O-mycolyltransferase / mycolyltransferase Ag85: fbpA3 (CAPP_10550).

[Other genes on the map]
aftA (CAPP_00375): Arabinofuranosyltransferase AftA [K13686; EC 2.4.2.46]
CAPP_10555: arabinofuranosyltransferase [K13687; EC 2.4.2.-]
CAPP_06850: Alpha-(1->3)-arabinofuranosyltransferase [K16647; EC 2.4.2.47]
aftC (CAPP_10585): Alpha-(1->3)-arabinofuranosyltransferase [K16647; EC 2.4.2.47]
aftD (CAPP_10445): arabinofuranan 3-O-arabinosyltransferase [K16648; EC 2.4.2.-]
CAPP_01785: D-galactosaminyltransferase [K22902]
lytR1 (CAPP_02460): cell wall biosynthesis protein [K27775]

This pathway is Arabinogalactan biosynthesis - Mycobacterium - Corynebacterium appendicis.
KEGG pathway capp00572
Class: Metabolism > Glycan biosynthesis and metabolism

[Modules complete in this genome]
Galactofuranan biosynthesis, decaprenyl phosphate + UDP-GlcNAc (+ dTDP-Rha/UDP-Galf) => GL-5 (M00888)
